Glycerophospholipid metabolism - Lysobacter antibioticus ATCC 29479
KEGG pathway laq00564
Organism: Lysobacter antibioticus ATCC 29479 (Prokaryotes > Bacteria > other Gammaproteobacteria > Lysobacter)
The steps and any description are KEGG's general ones. This genome's genes are matched to them by orthology.
Class: Metabolism > Lipid metabolism

Phosphatidylcholine (PC) biosynthesis, PE => PC (module M00091, complete in this genome):
Step 1: Phosphatidylethanolamine => Phosphatidyl-N-methylethanolamine. S-Adenosyl-L-methionine + Phosphatidylethanolamine <=> S-Adenosyl-L-homocysteine + Phosphatidyl-N-methylethanolamine (R02056, EC 2.1.1.17). Catalysed by phosphatidylethanolamine/phosphatidyl-N-methylethanolamine N-methyltransferase: GLA29479_3886.
Step 2: Phosphatidyl-N-methylethanolamine => Phosphatidyl-N-dimethylethanolamine. S-Adenosyl-L-methionine + Phosphatidyl-N-methylethanolamine <=> S-Adenosyl-L-homocysteine + Phosphatidyl-N-dimethylethanolamine (R03424, EC 2.1.1.71). Catalysed by phosphatidylethanolamine/phosphatidyl-N-methylethanolamine N-methyltransferase: GLA29479_3886.
Step 3: Phosphatidyl-N-dimethylethanolamine => Phosphatidylcholine. S-Adenosyl-L-methionine + Phosphatidyl-N-dimethylethanolamine <=> S-Adenosyl-L-homocysteine + Phosphatidylcholine (R01320, EC 2.1.1.71). Catalysed by phosphatidylethanolamine/phosphatidyl-N-methylethanolamine N-methyltransferase: GLA29479_3886.

Phosphatidylethanolamine (PE) biosynthesis, PA => PS => PE (module M00093, complete in this genome):
Step 1: Phosphatidate => CDP-diacylglycerol. CTP + Phosphatidate <=> Diphosphate + CDP-diacylglycerol (R01799, EC 2.7.7.41). Catalysed by phosphatidate cytidylyltransferase: GLA29479_2244, GLA29479_4516.
Step 2: CDP-diacylglycerol => Phosphatidylserine. CDP-diacylglycerol + L-Serine <=> CMP + Phosphatidylserine (R01800, EC 2.7.8.8). Catalysed by CDP-diacylglycerol---serine O-phosphatidyltransferase: pssA (GLA29479_254), pssA (GLA29479_2046).
Step 3: Phosphatidylserine => Phosphatidylethanolamine. Phosphatidylserine <=> Phosphatidylethanolamine + CO2 (R02055, EC 4.1.1.65). Catalysed by phosphatidylserine decarboxylase: psd (GLA29479_180).

Further reactions:
* 1,2-Diacyl-sn-glycerol => Phosphatidate. ATP + 1,2-Diacyl-sn-glycerol <=> ADP + Phosphatidate (R02240, EC 2.7.1.107). Catalysed by diacylglycerol kinase (ATP): dgkA (GLA29479_4965).
* Phosphatidylcholine => Choline phosphate + 1,2-Diacyl-sn-glycerol. Phosphatidylcholine + H2O <=> 1,2-Diacyl-sn-glycerol + Choline phosphate (R01312, EC 3.1.4.3). Catalysed by phospholipase C: GLA29479_796, GLA29479_3667.
* Phosphatidylcholine => 1-Acyl-sn-glycero-3-phosphocholine. Phosphatidylcholine + H2O <=> 1-Acyl-sn-glycero-3-phosphocholine + Fatty acid (R01315, EC 3.1.1.4). Catalysed by phospholipase A1/A2: GLA29479_1659.
* Phosphatidylcholine => 2-Acyl-sn-glycero-3-phosphocholine. Phosphatidylcholine + H2O <=> 2-Acyl-sn-glycero-3-phosphocholine + Fatty acid (R01316, EC 3.1.1.32). Catalysed by phospholipase A1/A2: GLA29479_1659.
* sn-Glycero-3-phosphocholine => sn-Glycerol 3-phosphate + Choline. sn-Glycero-3-phosphocholine + H2O <=> Choline + sn-Glycerol 3-phosphate (R01030, EC 3.1.4.46). Catalysed by glycerophosphoryl diester phosphodiesterase: GLA29479_1682.
* sn-Glycerol 3-phosphate <=> Glycerone phosphate. sn-Glycerol 3-phosphate + NAD+ <=> Glycerone phosphate + NADH + H+ (R00842, EC 1.1.1.94). Catalysed by glycerol-3-phosphate dehydrogenase (NAD(P)+): GLA29479_4997.
* 2,3-Bis-(O-geranylgeranyl)-sn-glycerol 1-phosphate => 2,3-Bis-(O-phytanyl)-sn-glycerol 1-phosphate. 2,3-Bis-(O-phytanyl)-sn-glycerol 1-phosphate + 8 NAD+ <=> 2,3-Bis-(O-geranylgeranyl)-sn-glycerol 1-phosphate + 8 NADH + 8 H+ (R10325, EC 1.3.1.101). Catalysed by digeranylgeranylglycerophospholipid reductase: GLA29479_2709.
* 2,3-Bis-(O-geranylgeranyl)-sn-glycerol 1-phosphate => 2,3-Bis-(O-phytanyl)-sn-glycerol 1-phosphate. 2,3-Bis-(O-phytanyl)-sn-glycerol 1-phosphate + 8 NADP+ <=> 2,3-Bis-(O-geranylgeranyl)-sn-glycerol 1-phosphate + 8 NADPH + 8 H+ (R10326, EC 1.3.1.101). Catalysed by digeranylgeranylglycerophospholipid reductase: GLA29479_2709.
* 2,3-Bis-(O-geranylgeranyl)-sn-glycerol 1-phosphate => 2,3-Bis-(O-phytanyl)-sn-glycerol 1-phosphate. 2,3-Bis-(O-phytanyl)-sn-glycerol 1-phosphate + Acceptor <=> 2,3-Bis-(O-geranylgeranyl)-sn-glycerol 1-phosphate + Reduced acceptor (R10331, EC 1.3.7.11). Catalysed by digeranylgeranylglycerophospholipid reductase: GLA29479_2709.
* sn-Glycerol 3-phosphate <=> Glycerone phosphate. sn-Glycerol 3-phosphate + NADP+ <=> Glycerone phosphate + NADPH + H+ (R00844, EC 1.1.1.94). Catalysed by glycerol-3-phosphate dehydrogenase (NAD(P)+): GLA29479_4997.
* sn-Glycerol 3-phosphate <=> Glycerone phosphate. sn-Glycerol 3-phosphate + FAD <=> Glycerone phosphate + FADH2 (R00848, EC 1.1.5.3). Catalysed by glycerol-3-phosphate dehydrogenase: GLA29479_3474.
* sn-Glycerol 3-phosphate => 1-Acyl-sn-glycerol 3-phosphate. sn-Glycerol 3-phosphate + Acyl-CoA <=> 1-Acyl-sn-glycerol 3-phosphate + CoA (R00851, EC 2.3.1.15). Catalysed by glycerol-3-phosphate O-acyltransferase: GLA29479_1244.
* sn-Glycerol 3-phosphate => 1-Acyl-sn-glycerol 3-phosphate. Acyl phosphate + sn-Glycerol 3-phosphate <=> 1-Acyl-sn-glycerol 3-phosphate + Orthophosphate (R12241, EC 2.3.1.275). Catalysed by acyl phosphate:glycerol-3-phosphate acyltransferase: GLA29479_2162.
* Phosphatidylserine => 2-Acyl-sn-glycero-3-phosphoserine. Phosphatidylserine + H2O <=> 2-Acyl-sn-glycero-3-phosphoserine + Fatty acid (R04034, EC 3.1.1.32). Catalysed by phospholipase A1/A2: GLA29479_1659.
* Phosphatidylethanolamine => Ethanolamine phosphate + 1,2-Diacyl-sn-glycerol. Phosphatidylethanolamine + H2O <=> 1,2-Diacyl-sn-glycerol + Ethanolamine phosphate (R02052, EC 3.1.4.3). Catalysed by phospholipase C: GLA29479_796, GLA29479_3667.
* Phosphatidylethanolamine => 1-Acyl-sn-glycero-3-phosphoethanolamine. Phosphatidylethanolamine + H2O <=> 1-Acyl-sn-glycero-3-phosphoethanolamine + Fatty acid (R02053, EC 3.1.1.4). Catalysed by phospholipase A1/A2: GLA29479_1659.
* sn-Glycero-3-phosphoethanolamine => Ethanolamine + sn-Glycerol 3-phosphate. sn-Glycero-3-phosphoethanolamine + H2O <=> Ethanolamine + sn-Glycerol 3-phosphate (R01470, EC 3.1.4.46). Catalysed by glycerophosphoryl diester phosphodiesterase: GLA29479_1682.
* Phosphatidylethanolamine => 2-Acyl-sn-glycero-3-phosphoethanolamine. Phosphatidylethanolamine + H2O <=> 2-Acyl-sn-glycero-3-phosphoethanolamine + Fatty acid (R02054, EC 3.1.1.32). Catalysed by phospholipase A1/A2: GLA29479_1659.
* CDP-diacylglycerol => Phosphatidylglycerophosphate. CDP-diacylglycerol + sn-Glycerol 3-phosphate <=> CMP + Phosphatidylglycerophosphate (R01801, EC 2.7.8.5). Catalysed by CDP-diacylglycerol---glycerol-3-phosphate 3-phosphatidyltransferase: pgsA (GLA29479_1621).
* Phosphatidylglycerophosphate => Phosphatidylglycerol. Phosphatidylglycerophosphate + H2O <=> Phosphatidylglycerol + Orthophosphate (R02029, EC 3.1.3.27). Catalysed by phosphatidylglycerophosphatase C: GLA29479_2103.
* Phosphatidylglycerol => 1,2-Diacyl-sn-glycerol + 1,2-Diacyl-sn-glycerol. Phosphatidylglycerol + H2O <=> 1,2-Diacyl-sn-glycerol + sn-Glycerol 3-phosphate (R02027, EC 3.1.4.3). Catalysed by phospholipase C: GLA29479_796, GLA29479_3667.
* Phosphatidylglycerol => Cardiolipin. 2 Phosphatidylglycerol <=> Cardiolipin + Glycerol (R07390, EC 2.7.8.-). Catalysed by cardiolipin synthase A/B: GLA29479_1357, GLA29479_2387.
* Phosphatidylglycerol => Cardiolipin. Phosphatidylglycerol + Phosphatidylethanolamine <=> Cardiolipin + Ethanolamine (R11062, EC 2.7.8.-). Catalysed by cardiolipin synthase C: GLA29479_500.

Modules complete in this genome:
* Phosphatidylcholine (PC) biosynthesis, PE => PC (M00091)
* Phosphatidylethanolamine (PE) biosynthesis, PA => PS => PE (M00093)
